Organism: Podiceps cristatus. Proteins placed by automatic annotation (unreviewed entries).

Other members. Genes: N338_06205 (A0A094L3S1), N338_08173 (A0A094NL96)

Pathway: phosphatidylethanolamine biosynthesis (phospholipid metabolism) in Podiceps cristatus.
